Organism: Photinus pyralis. Proteins placed by automatic annotation (unreviewed entries).

Member: aldose 1-epimerase (EC 5.1.3.3). Genes: PPYR_07525 (A0A1Y1N199)
  alpha-D-glucose = beta-D-glucose [RHEA:10264]
  alpha-D-galactose = beta-D-galactose [RHEA:28675]
Member: hexokinase (EC 2.7.1.1); glucokinase (EC 2.7.1.2). Genes: PPYR_04969 (A0A1Y1M2M0)
  D-glucose + ATP = D-glucose 6-phosphate + ADP + H(+) [RHEA:17825]
  a D-hexose + ATP = a D-hexose 6-phosphate + ADP + H(+) [RHEA:22740]
  D-fructose + ATP = D-fructose 6-phosphate + ADP + H(+) [RHEA:16125]
  D-mannose + ATP = D-mannose 6-phosphate + ADP + H(+) [RHEA:11028]

Pathway: hexose metabolism (carbohydrate metabolism) in Photinus pyralis.
